Gut microbiome atlas model msp_0675: Alanine, aspartate and glutamate metabolism
Organism: Sutterella sp. CAG:521 (metagenomic species pangenome msp_0675)
16 reactions.
The model file names no subsystems; reactions are grouped by the subsystem or pathway that their identifiers have in BiGG, VMH, KEGG or MetaCyc, so a group may be only a fragment of its pathway.

- H2O + 2-Oxoglutaramate → NH3 + 2-Oxoglutarate in the cytosol. 2-Oxoglutaramate amidohydrolase (EC 3.5.1.3), no gene assigned.
- NADPH + 2-Oxoglutarate + L-Glutamine + H+ → NADP + 2 L-Glutamate in the cytosol. L-Glutamate:NADP+ oxidoreductase (transaminating) (EC 1.4.1.13), no gene assigned.
- ATP + NH3 + L-Glutamate → ADP + Phosphate + L-Glutamine + H+ in the cytosol. L-Glutamate:ammonia ligase (ADP-forming) (EC 6.3.1.2), no gene assigned.
- H2O + L-Glutamine → NH3 + L-Glutamate in the cytosol. L-Glutamine amidohydrolase (EC 3.5.1.2, 3.5.1.38, 6.3.5.5), no gene assigned.
- 2-Oxoglutarate + L-Aspartate ⇌ L-Glutamate + Oxaloacetate in the cytosol. L-Aspartate:2-oxoglutarate aminotransferase (EC 2.6.1.1), no gene assigned.
- 2-Oxoglutarate + GABA ⇌ L-Glutamate + 4-Oxobutanoate in the cytosol. 4-Aminobutanoate:2-oxoglutarate aminotransferase (EC 2.6.1.19), no gene assigned.
- H2O + NADP + 4-Oxobutanoate → NADPH + Succinate + 2 H+ in the cytosol. Succinate-semialdehyde:NADP+ oxidoreductase (EC 1.2.1.16), no gene assigned.
- H2O + ATP + L-Aspartate + L-Glutamine → PPi + AMP + L-Glutamate + L-Asparagine in the cytosol. L-aspartate:L-glutamine amido-ligase (AMP-forming) (EC 6.3.5.4), no gene assigned.
- H2O + L-Asparagine → NH3 + L-Aspartate in the cytosol. L-Asparagine amidohydrolase (EC 3.5.1.1, 3.5.1.38), no gene assigned.
- L-Aspartate → NH3 + Fumarate in the cytosol. L-Aspartate ammonia-lyase (EC 3.5.1.38, 4.3.1.1), no gene assigned.
- L-Aspartate ⇌ D-Aspartate in the cytosol. L-Aspartate racemase (EC 5.1.1.13), no gene assigned.
- ATP + L-Aspartate + Citrulline ⇌ PPi + AMP + L-Argininosuccinate in the cytosol. L-Citrulline:L-aspartate ligase (AMP-forming) (EC 6.3.4.5), no gene assigned.
- L-Argininosuccinate → L-Arginine + Fumarate in the cytosol. N-(L-Argininosuccinate) arginie-lyase (EC 4.3.2.1), no gene assigned.
- L-Glutamine + D-fructose-6-phosphate → L-Glutamate + D-Glucosamine phosphate in the cytosol. L-Glutamine:D-fructose-6-phosphate aminotransferase (hexose (EC 2.6.1.16), no gene assigned.
- NADPH + NH3 + 2-Oxoglutarate + H+ → H2O + NADP + L-Glutamate in the cytosol. L-Glutamate:NADP+ oxidoreductase (deaminating) (EC 1.4.1.3, 1.4.1.4), no gene assigned.
- H2O + 2-Oxosuccinamate → NH3 + Oxaloacetate in the cytosol. 2-Oxosuccinamate amidohydrolase (EC 3.5.1.3), no gene assigned.